Cell wall organisation > hemicellulose > xyloglucan > biosynthesis > 1,4-beta-glucan synthase (CSLC)
Vaccinium macrocarpon, MapMan bin assignment (PLAZA 5.0)

Identifier: 21.2.1.1.1
Parent bin: Cell wall organisation > hemicellulose > xyloglucan > biosynthesis

Genes assigned to this bin (5):
vmacro21410, vmacro04602, vmacro14710, vmacro05797, vmacro17062
